AGORA2 Bacillus pseudomycoides 219298: Purine catabolism
Organism: Bacillus pseudomycoides 219298
10 reactions and 16 genes.

1. 5aizc decarboxylase (5AIZCDC), EC 4.1.1.21
   5-amino-1-(5-phospho-D-ribosyl)imidazole-4-carboxylate + proton -> 5-amino-1-(5-phospho-D-ribosyl)imidazole + Carbon dioxide  (cytosol)
   Genes: (Bacillus_pseudomycoides_219298__.RAST.CDS.2948 and Bacillus_pseudomycoides_219298__.RAST.CDS.2949) or Bacillus_pseudomycoides_219298__.RAST.CDS.2949 or Bacillus_pseudomycoides_219298__.RAST.CDS.2948

2. adenosine hydrolase (ADNUC), EC 3.2.2.8
   Adenosine + Water -> Adenine + D-ribose  (cytosol)
   Genes: Bacillus_pseudomycoides_219298__.RAST.CDS.5494 or Bacillus_pseudomycoides_219298__.RAST.CDS.5295 or Bacillus_pseudomycoides_219298__.RAST.CDS.575

3. Purine-Nucleoside Phosphorylase (Deoxyadenosine) (PUNP2), EC 2.4.2.1
   2-deoxyadenosine + hydrogenphosphate <-> 2-Deoxy-D-ribose 1-phosphate + Adenine  (cytosol)
   Genes: Bacillus_pseudomycoides_219298__.RAST.CDS.2093 or Bacillus_pseudomycoides_219298__.RAST.CDS.4172 or Bacillus_pseudomycoides_219298__.RAST.CDS.1249

4. Purine-Nucleoside Phosphorylase (Deoxyguanosine) (PUNP4), EC 2.4.2.1, 2.4.2.4
   Deoxyguanosine + hydrogenphosphate <-> 2-Deoxy-D-ribose 1-phosphate + Guanine  (cytosol)
   Genes: Bacillus_pseudomycoides_219298__.RAST.CDS.4172 or Bacillus_pseudomycoides_219298__.RAST.CDS.1249 or Bacillus_pseudomycoides_219298__.RAST.CDS.2093

5. Purine-Nucleoside Phosphorylase (Deoxyinosine) (PUNP6), EC 2.4.2.1, 2.4.2.4
   Deoxyinosine + hydrogenphosphate <-> 2-Deoxy-D-ribose 1-phosphate + Hypoxanthine  (cytosol)
   Genes: Bacillus_pseudomycoides_219298__.RAST.CDS.2093 or Bacillus_pseudomycoides_219298__.RAST.CDS.1249 or Bacillus_pseudomycoides_219298__.RAST.CDS.4172

6. Purine-Nucleoside Phosphorylase (Inosine) (PUNP5), EC 2.4.2.1, 2.4.2.15
   Inosine + hydrogenphosphate <-> Hypoxanthine + alpha-D-Ribose 1-phosphate  (cytosol)
   Genes: Bacillus_pseudomycoides_219298__.RAST.CDS.2093 or Bacillus_pseudomycoides_219298__.RAST.CDS.4172 or Bacillus_pseudomycoides_219298__.RAST.CDS.1249

7. Purine-Nucleoside Phosphorylase (Guanosine) (PUNP3), EC 2.4.2.1, 2.4.2.15
   Guanosine + hydrogenphosphate <-> Guanine + alpha-D-Ribose 1-phosphate  (cytosol)
   Genes: Bacillus_pseudomycoides_219298__.RAST.CDS.2093 or Bacillus_pseudomycoides_219298__.RAST.CDS.4172 or Bacillus_pseudomycoides_219298__.RAST.CDS.1249

8. 5-Nucleotidase (IMP) (NTD11), EC 3.1.3.5, 3.1.3.99
   Water + IMP -> Inosine + hydrogenphosphate  (cytosol)
   Genes: Bacillus_pseudomycoides_219298__.RAST.CDS.1264 or Bacillus_pseudomycoides_219298__.RAST.CDS.4150

9. Xanthine phosphoribosyltransferase, reversible (XPPTr), EC 2.4.2.22, 2.4.2.8
   Diphosphate + Xanthosine 5-phosphate <-> 5-Phospho-alpha-D-ribose 1-diphosphate + Xanthine  (cytosol)
   Genes: (Bacillus_pseudomycoides_219298__.RAST.CDS.2005 or Bacillus_pseudomycoides_219298__.RAST.CDS.2736) or Bacillus_pseudomycoides_219298__.RAST.CDS.4285

10. Xanthine:NAD+ Oxidoreductase (r0502), EC 1.17.1.4
   Water + Nicotinamide adenine dinucleotide + Xanthine -> proton + Nicotinamide adenine dinucleotide - reduced + Urate  (cytosol)
   Genes: Bacillus_pseudomycoides_219298__.RAST.CDS.4524 and Bacillus_pseudomycoides_219298__.RAST.CDS.4526 and Bacillus_pseudomycoides_219298__.RAST.CDS.4525

Genes: Bacillus_pseudomycoides_219298__.RAST.CDS.2948, Bacillus_pseudomycoides_219298__.RAST.CDS.2949, Bacillus_pseudomycoides_219298__.RAST.CDS.5494, Bacillus_pseudomycoides_219298__.RAST.CDS.5295, Bacillus_pseudomycoides_219298__.RAST.CDS.575, Bacillus_pseudomycoides_219298__.RAST.CDS.1264, Bacillus_pseudomycoides_219298__.RAST.CDS.4150, Bacillus_pseudomycoides_219298__.RAST.CDS.2093, Bacillus_pseudomycoides_219298__.RAST.CDS.4172, Bacillus_pseudomycoides_219298__.RAST.CDS.1249, Bacillus_pseudomycoides_219298__.RAST.CDS.2005, Bacillus_pseudomycoides_219298__.RAST.CDS.2736, Bacillus_pseudomycoides_219298__.RAST.CDS.4285, Bacillus_pseudomycoides_219298__.RAST.CDS.4524, Bacillus_pseudomycoides_219298__.RAST.CDS.4526, Bacillus_pseudomycoides_219298__.RAST.CDS.4525